Pathway: Mycolic acid biosynthesis - Aurantimicrobium sp. MWH-Uga1
KEGG pathway auw00074
Organism: Aurantimicrobium sp. MWH-Uga1 (Prokaryotes > Bacteria > Actinomycetota > Aurantimicrobium)
Projected from a reference pathway through KEGG orthologs, so not all of it need apply to this organism.
Class: Metabolism > Lipid metabolism

Reactions
Acetyl-CoA => Malonyl-CoA. ATP + Acetyl-CoA + HCO3- <=> ADP + Orthophosphate + Malonyl-CoA (R00742, EC 6.4.1.2). Catalysed by acetyl-CoA/propionyl-CoA/long-chain acyl-CoA carboxylase, biotin carboxylase, biotin carboxyl carrier protein: accC (AURUGA1_01300).
Malonyl-CoA + Acyl-carrier protein => Malonyl-[acyl-carrier protein]. Malonyl-CoA + Acyl-carrier protein <=> CoA + Malonyl-[acyl-carrier protein] (R01626, EC 2.3.1.39). Catalysed by [acyl-carrier-protein] S-malonyltransferase: fabD (AURUGA1_00941).
Very-long-chain acyl-CoA => Very-long-chain alpha-carboxyacyl-CoA. ATP + Very-long-chain acyl-CoA + HCO3- <=> ADP + Orthophosphate + Very-long-chain alpha-carboxyacyl-CoA (R13256, EC 6.4.1.-). Catalysed by acetyl-CoA/propionyl-CoA/long-chain acyl-CoA carboxylase, biotin carboxylase, biotin carboxyl carrier protein: accC; propionyl-CoA/long-chain acyl-CoA carboxylase carboxyl transferase subunit: accD5 (AURUGA1_01295).
Apo-[acyl-carrier protein] => Acyl-carrier protein. CoA + Apo-[acyl-carrier protein] <=> Adenosine 3',5'-bisphosphate + Acyl-carrier protein (R01625, EC 2.7.8.7). Catalysed by holo-[acyl-carrier protein] synthase: acpS (AURUGA1_00200).

Other genes on the map
acpP (AURUGA1_00943): Acyl carrier protein [K02078]
